LOC106310680 targets
Brassica oleracea, PlantRegMap

Product: ethylene-responsive transcription factor RAP2-1
Method: promoter motif matches that lie in conserved elements or pass the FunTFBS conservation filter

Targets with a functional binding site (FunTFBS) (204):
LOC106292166, LOC106292295, LOC106292878, LOC106293031, LOC106293076, LOC106293211, LOC106293806, LOC106294402, LOC106295218, LOC106295224, LOC106295234, LOC106296219, LOC106296901, LOC106297010, LOC106297099, LOC106297686, LOC106297908, LOC106298286, LOC106298695, LOC106300019, LOC106300164, LOC106300165, LOC106300185, LOC106300223, LOC106300319,
LOC106300338, LOC106300365, LOC106300540, LOC106301131, LOC106301148, LOC106301241, LOC106301253, LOC106301441, LOC106301467, LOC106301624, LOC106301656, LOC106302278, LOC106303148, LOC106303677, LOC106303705, LOC106303728, LOC106303862, LOC106303921, LOC106303976, LOC106304032, LOC106304077, LOC106304131, LOC106304401, LOC106304562, LOC106305192,
LOC106305263, LOC106305957, LOC106306026, LOC106306047, LOC106306121, LOC106306815, LOC106306928, LOC106306975, LOC106307698, LOC106307759, LOC106308067, LOC106308325, LOC106308527, LOC106309244, LOC106309798, LOC106309825, LOC106309899, LOC106309920, LOC106310091, LOC106310155, LOC106310488, LOC106310941, LOC106310952, LOC106311049, LOC106311587,
LOC106311699, LOC106311741, LOC106311994, LOC106312155, LOC106312200, LOC106312300, LOC106312301, LOC106312354, LOC106312453, LOC106312579, LOC106312671, LOC106313108, LOC106313141, LOC106313742, LOC106313745, LOC106314338, LOC106315213, LOC106315232, LOC106315526, LOC106315557, LOC106315691, LOC106315921, LOC106317246, LOC106317655, LOC106317977,
LOC106318300, LOC106318623, LOC106319071, LOC106319248, LOC106320082, LOC106320372, LOC106320560, LOC106320796, LOC106320910, LOC106320972, LOC106321020, LOC106321545, LOC106322442, LOC106322473, LOC106322614, LOC106322705, LOC106323138, LOC106323912, LOC106324742, LOC106324745, LOC106324752, LOC106325052, LOC106325187, LOC106325253, LOC106325255,
LOC106325337, LOC106325414, LOC106325556, LOC106326532, LOC106326767, LOC106326768, LOC106327025, LOC106327186, LOC106327538, LOC106327684, LOC106327714, LOC106327761, LOC106328218, LOC106328380, LOC106328438, LOC106328445, LOC106328595, LOC106328605, LOC106328753, LOC106329127, LOC106330747, LOC106331083, LOC106331099, LOC106331487, LOC106331538,
LOC106331917, LOC106331985, LOC106332003, LOC106332043, LOC106332173, LOC106332801, LOC106332833, LOC106333434, LOC106333822, LOC106333939, LOC106334697, LOC106334784, LOC106334798, LOC106334935, LOC106335046, LOC106335087, LOC106335351, LOC106335438, LOC106335817, LOC106336218, LOC106336220, LOC106336406, LOC106336484, LOC106337055, LOC106337272,
LOC106337324, LOC106337790, LOC106338949, LOC106339197, LOC106339346, LOC106339355, LOC106339381, LOC106339465, LOC106340298, LOC106341616, LOC106341802, LOC106341844, LOC106341880, LOC106341884, LOC106341983, LOC106342029, LOC106342115, LOC106342184, LOC106342528, LOC106342604, LOC106343061, LOC106343252, LOC106343976, LOC106344006, LOC106344164,
LOC106344756, LOC106344980, TRNAI-AAU, TRNAQ-CUG

Targets with a motif in a conserved element (1002):
LOC106295381, LOC106335561, LOC106341116, LOC106326152, LOC106315918, LOC106335403, TRNAR-CCU, LOC106316092, LOC106328115, LOC106334756, LOC106318125, LOC106317213, LOC106343837, LOC106298841, LOC106313960, LOC106316208, LOC106329516, LOC106325249, LOC106339283, LOC106336478, LOC106312220, LOC106292534, LOC106312077, LOC106315507, LOC106319229,
LOC106301197, LOC106303953, LOC106332192, LOC106327014, LOC106322712, LOC106326848, LOC106327820, LOC106331305, LOC106333057, LOC106334368, LOC106298685, LOC106326469, LOC106328432, LOC106339544, LOC106343067, LOC106315869, LOC106306022, LOC106295147, LOC106330788, LOC106313083, LOC106331037, LOC106343741, LOC106322946, LOC106309178, LOC106315406,
LOC106316726, LOC106339437, LOC106295387, LOC106310016, LOC106318559, LOC106296855, LOC106315841, LOC106337008, LOC106301161, LOC106308811, LOC106341543, LOC106306808, LOC106334895, LOC106334910, LOC106307222, LOC106342412, LOC106294334, LOC106329482, LOC106301602, TRNAW-CCA, LOC106307957, LOC106323441, LOC106341096, LOC106311563, LOC106306389,
LOC106325019, LOC106321220, LOC106300523, LOC106301334, LOC106319210, LOC106344562, LOC106323649, LOC106318349, LOC106307865, LOC106342068, LOC106343164, LOC106336771, LOC106344654, LOC106320353, LOC106308753, LOC106294098, LOC106328026, LOC106343707, LOC106305714, LOC106312191, LOC106300576, LOC106307721, LOC106312809, LOC106304583, LOC106317925,
LOC106344081, LOC106318228, LOC106306198, LOC106293120, LOC106309911, orf101e, LOC106318054, LOC106303510, LOC106293528, LOC106292781, LOC106335486, LOC106331686, LOC106318550, LOC106332487, LOC106327136, TRNAV-AAC, LOC106314012, LOC106312750, LOC106343695, LOC106341287, LOC106335644, LOC106312727, LOC106334100, LOC106294637, LOC106300497,
LOC106293256, LOC106308600, LOC106294982, LOC106317873, LOC106306955, LOC106302392, LOC106312476, LOC106325136, LOC106320422, LOC106328129, LOC106336459, LOC106328656, LOC106299081, LOC106336410, LOC106314535, LOC106306213, LOC106334065, LOC106306854, LOC106298163, LOC106320103, LOC106326943, LOC106305363, LOC106316344, LOC106306149, LOC106344150,
LOC106305958, LOC106315813, LOC106341773, LOC106333204, LOC106329735, LOC106313071, LOC106336736, LOC106300080, LOC106311723, LOC106299917, LOC106311936, LOC106294220, LOC106327135, LOC106337298, LOC106299916, LOC106330062, LOC106300121, LOC106317878, LOC106344484, LOC106339284, LOC106310507, LOC106301514, LOC106296077, LOC106305790, LOC106335114,
LOC106325796, LOC106300282, LOC106293522, TRNAS-GCU, LOC106297957, LOC106318931, LOC106311017, LOC106334721, LOC106306101, LOC106319443, LOC106317773, LOC106320214, LOC106293208, LOC106340843, LOC106309671, LOC106298587, LOC106316594, LOC106341252, LOC106342159, LOC106343464, LOC106342494, LOC106322685, LOC106335692, LOC106320417, LOC106343515,
LOC106324703, LOC106334536, LOC106309540, LOC106333859, LOC106340496, LOC106301533, LOC106296344, LOC106317394, LOC106307215, LOC106318777, LOC106332820, LOC106296489, LOC106312372, LOC106327291, LOC106303210, LOC106318225, LOC106335653, LOC106296638, LOC106335690, LOC106331843, LOC106295172, LOC106323271, LOC106315307, LOC106313022, LOC106309546,
LOC106306216, LOC106330191, LOC106300580, LOC106300029, LOC106312637, LOC106313392, LOC106293924, LOC106323060, LOC106344282, LOC106327673, LOC106332560, LOC106311547, LOC106309667, LOC106318954, LOC106327762, LOC106328406, LOC106331208, LOC106312657, LOC106296318, LOC106326972, LOC106344878, LOC106331490, LOC106303261, LOC106297083, LOC106309936,
LOC106305717, LOC106337776, LOC106303896, LOC106318308, LOC106318521, LOC106343575, LOC106300529, LOC106312971, LOC106317870, LOC106306970, LOC106335883, LOC106320483, LOC106306873, LOC106317838, LOC106333517, LOC106325138, LOC106324173, LOC106304915, LOC106292473, LOC106330058, LOC106331629, LOC106336504, LOC106317913, LOC106342587, LOC106329315,
LOC106295880, LOC106292964, LOC106296856, LOC106318422, LOC106313008, LOC106334090, LOC106319803, LOC106311188, LOC106335397, LOC106304186, LOC106327106, TRNAA-UGC, LOC106299572, LOC106339093, LOC106300239, LOC106307731, LOC106305415, LOC106294617, LOC106343641, LOC106300303, LOC106319219, LOC106295905, LOC106332149, LOC106319298, LOC106317935,
LOC106309570, LOC106312465, LOC106344515, LOC106319316, LOC106306951, LOC106339337, LOC106311267, LOC106327459, LOC106307751, LOC106300063, LOC106324358, LOC106327465, LOC106296522, TRNAR-ACG, orf115b, LOC106314392, LOC106332146, LOC106307490, LOC106308767, LOC106335297, LOC106308110, LOC106316786, LOC106293846, LOC106336919, LOC106341741,
LOC106333468, LOC106320793, LOC106300023, LOC106344568, LOC106343487, LOC106344456, LOC106295181, LOC106334101, LOC106299777, TRNAK-UUU, LOC106299784, LOC106305898, LOC106307468, LOC106317724, LOC106296463, LOC106339092, LOC106342783, LOC106336513, LOC106335064, LOC106323301, LOC106295857, LOC106296881, LOC106294180, TRNAP-UGG, LOC106303268,
LOC106338915, LOC106318592, LOC106336078, LOC106310319, LOC106323232, LOC106341369, LOC106315890, LOC106341343, LOC106309639, LOC106300241, LOC106320481, LOC106331987, LOC106309992, LOC106309579, LOC106329007, LOC106321068, LOC106319928, LOC106331789, LOC106326203, LOC106313521, LOC106343537, LOC106307588, LOC106318833, LOC106332545, LOC106295144,
LOC106319400, LOC106343725, LOC106328097, LOC106329030, LOC106298194, LOC106336048, LOC106310185, LOC106300117, LOC106328838, LOC106327201, LOC106311378, LOC106301389, LOC106315756, LOC106317716, LOC106312263, LOC106326714, LOC106306759, TRNAG-GCC, LOC106312423, LOC106327328, LOC106307410, LOC106305750, LOC106307592, LOC106301046, LOC106329298,
LOC106319426, LOC106310995, LOC106303565, LOC106300739, LOC106319034, LOC106332915, LOC106309627, LOC106306804, LOC106299853, LOC106307056, LOC106311364, LOC106309026, LOC106343715, LOC106336606, LOC106312110, LOC106317408, LOC106344850, LOC106297766, LOC106320416, LOC106297114, LOC106332433, LOC106312848, LOC106318215, LOC106340175, LOC106294889,
LOC106318183, LOC106334855, LOC106316954, trnK, LOC106299506, LOC106344008, LOC106325927, LOC106335163, LOC106301591, LOC106324655, LOC106294698, LOC106306321, LOC106295374, LOC106301354, LOC106322971, LOC106343897, LOC106344353, LOC106328283, LOC106328825, LOC106312037, LOC106344152, LOC106307166, LOC106312109, LOC106341904, LOC106295464,
TRNAS-CGA, LOC106306473, LOC106340431, LOC106296580, LOC106333744, LOC106306629, LOC106329815, LOC106318631, LOC106341945, LOC106318189, LOC106320108, LOC106313033, LOC106310790, LOC106342359, LOC106331029, LOC106322862, LOC106295971, LOC106311423, LOC106300953, LOC106323112, LOC106318762, LOC106308635, LOC106295521, LOC106300586, LOC106313371,
LOC106295244, LOC106343770, LOC106332119, LOC106299423, LOC106339364, LOC106328841, LOC106334147, LOC106341723, LOC106326995, LOC106312817, LOC106320021, LOC106299329, LOC106329101, LOC106334655, LOC106299811, LOC106307571, LOC106308701, LOC106300899, LOC106336023, LOC106326149, LOC106320264, LOC106339474, LOC106312394, LOC106327382, LOC106335608,
LOC106295875, LOC106292196, LOC106328600, LOC106300724, LOC106292847, LOC106294520, LOC106329360, LOC106293938, LOC106309103, LOC106342594, LOC106315547, LOC106341245, LOC106292856, LOC106316057, LOC106333337, LOC106302011, LOC106320215, LOC106342389, LOC106301985, LOC106327351, LOC106309809, LOC106309814, TRNAS-AGA, LOC106338597, LOC106337302,
LOC106341691, LOC106335533, LOC106331579, LOC106300453, LOC106322516, LOC106306455, LOC106315569, LOC106300609, LOC106328859, LOC106316661, LOC106340970, LOC106306953, LOC106326839, LOC106340150, LOC106325851, LOC106308427, LOC106322918, LOC106303754, LOC106313298, LOC106325380, LOC106322831, LOC106301565, LOC106300217, LOC106316221, TRNAS-UGA,
LOC106293308, LOC106318245, LOC106318994, LOC106292450, LOC106335726, LOC106331264, LOC106301281, LOC106318239, LOC106326640, LOC106294765, LOC106299643, LOC106313165, LOC106335389, LOC106342433, LOC106305654, LOC106311794, LOC106328437, LOC106328376, LOC106317828, LOC106295007, LOC106295813, LOC106318264, LOC106292258, LOC106335248, LOC106310994,
LOC106312942, LOC106344961, LOC106329528, LOC106319515, LOC106321745, LOC106319781, LOC106292807, LOC106334566, LOC106304821, LOC106336791, LOC106311500, LOC106308348, LOC106303403, LOC106312292, LOC106334304, LOC106307196, LOC106310152, LOC106338644, LOC106330290, LOC106318865, LOC106322796, LOC106342383, LOC106309603, LOC106332646, LOC106306913,
LOC106312325, LOC106321224, LOC106293648, LOC106337102, LOC106293409, LOC106312251, LOC106329325, LOC106338880, LOC106344687, LOC106318932, LOC106341898, LOC106311654, LOC106300460, LOC106342892, LOC106310384, LOC106292965, LOC106297903, LOC106322624, LOC106322447, LOC106339297, LOC106317987, LOC106312201, LOC106340068, LOC106343002, LOC106306427,
LOC106298298, LOC106317183, LOC106295725, LOC106292846, LOC106339495, LOC106344272, LOC106329615, LOC106309792, TRNAM-CAU, LOC106340665, LOC106334445, LOC106296556, LOC106298480, LOC106306870, LOC106294980, LOC106333658, LOC106330455, LOC106332058, LOC106339812, LOC106310856, LOC106328436, LOC106322472, LOC106312203, LOC106301539, LOC106318558,
LOC106305901, LOC106339373, LOC106305884, LOC106336223, LOC106312702, LOC106292433, LOC106342595, LOC106344386, LOC106297545, LOC106315633, LOC106341769, LOC106300876, LOC106294966, LOC106313601, LOC106337701, LOC106336111, LOC106312357, nad1, LOC106305626, LOC106340568, LOC106302227, LOC106298765, LOC106307433, LOC106336315, LOC106317818,
LOC106298644, LOC106335244, LOC106300455, LOC106309331, LOC106313664, LOC106328421, LOC106328693, LOC106335952, LOC106331152, LOC106303325, LOC106335552, LOC106312374, LOC106313746, LOC106300904, LOC106303370, LOC106334249, LOC106308911, LOC106333547, LOC106315384, LOC106300740, LOC106342488, LOC106309930, LOC106321863, LOC106338415, LOC106326921,
LOC106304035, LOC106315744, LOC106315717, LOC106319024, LOC106332497, LOC106344015, LOC106301609, LOC106318999, LOC106336499, LOC106320783, LOC106337067, LOC106298505, LOC106326932, LOC106313381, LOC106332755, LOC106337680, LOC106339418, LOC106335334, LOC106313426, LOC106333696, LOC106292924, LOC106298178, LOC106330590, LOC106342015, LOC106311565,
LOC106338366, LOC106311769, LOC106338768, LOC106305594, LOC106335373, LOC106327098, LOC106329628, LOC106317889, LOC106331904, LOC106329483, LOC106319323, LOC106317000, LOC106318953, LOC106306929, LOC106310141, LOC106338802, LOC106342603, LOC106308708, LOC106316398, LOC106338640, LOC106298204, LOC106307016, LOC106328011, LOC106336263, LOC106326369,
LOC106328250, LOC106317288, LOC106335309, LOC106295513, LOC106340615, LOC106313429, LOC106334624, LOC106293072, LOC106317067, LOC106293046, LOC106319281, LOC106302098, LOC106313809, LOC106315531, LOC106301613, LOC106327335, LOC106341865, LOC106305902, LOC106296552, LOC106308083, LOC106332112, LOC106340604, LOC106317926, LOC106297898, LOC106300248,
LOC106332107, LOC106317892, LOC106311982, LOC106329080, LOC106304861, LOC106308424, LOC106296043, LOC106331772, LOC106324855, LOC106342745, LOC106336251, LOC106297217, LOC106334264, LOC106315768, LOC106293891, LOC106310066, LOC106332091, LOC106303609, LOC106306605, LOC106335860, LOC106344019, LOC106333941, LOC106310742, LOC106336129, LOC106342637,
LOC106331388, LOC106309534, LOC106296435, LOC106332834, LOC106312557, LOC106337820, LOC106314967, LOC106301840, LOC106308124, LOC106295773, LOC106315585, LOC106308423, LOC106343602, LOC106292985, LOC106308346, LOC106295912, LOC106314559, LOC106294352, LOC106295138, LOC106324465, LOC106292968, LOC106307948, LOC106327169, LOC106316090, LOC106302488,
LOC106329921, LOC106319264, LOC106323727, LOC106330093, LOC106296412, LOC106316094, LOC106338629, LOC106329367, LOC106292339, LOC106324771, LOC106305799, LOC106297349, LOC106305535, LOC106328265, LOC106336655, LOC106319266, LOC106319189, LOC106334460, LOC106299184, LOC106295160, LOC106341975, LOC106327524, LOC106298407, LOC106293034, LOC106325309,
LOC106294481, LOC106296357, LOC106307756, LOC106317063, LOC106308420, LOC106309476, LOC106316951, LOC106296491, LOC106305930, LOC106313662, LOC106334348, LOC106332990, LOC106315872, LOC106292478, LOC106334781, LOC106292791, LOC106331569, LOC106343849, LOC106311926, LOC106310003, LOC106340323, LOC106295760, LOC106307079, LOC106292894, LOC106295262,
LOC106337447, LOC106331276, LOC106344034, LOC106331595, LOC106295413, LOC106328077, LOC106297474, LOC106294647, LOC106332429, LOC106294753, LOC106318250, LOC106318404, LOC106307790, LOC106311481, LOC106300216, LOC106323870, LOC106334898, LOC106292510, LOC106328850, LOC106325645, LOC106314043, LOC106327952, LOC106312417, LOC106312559, LOC106307696,
LOC106337979, LOC106317895, LOC106339286, LOC106319001, LOC106333835, LOC106326459, LOC106339067, LOC106342132, LOC106316966, LOC106311286, LOC106301166, LOC106332776, LOC106327995, LOC106328010, LOC106333282, LOC106323413, LOC106323199, LOC106324880, LOC106307554, LOC106318045, LOC106319038, LOC106343698, LOC106296662, LOC106294229, LOC106327660,
LOC106329038, LOC106326962, LOC106299042, LOC106311162, LOC106312563, LOC106310071, LOC106337467, LOC106295029, LOC106312959, LOC106314637, LOC106294644, LOC106330217, LOC106323074, LOC106302118, LOC106303258, LOC106293549, LOC106329715, LOC106334607, LOC106307653, LOC106338917, LOC106331319, LOC106328811, LOC106327790, LOC106297014, LOC106342936,
LOC106328554, LOC106343961, LOC106302084, LOC106326668, LOC106294479, TRNAA-AGC, LOC106325137, LOC106317210, LOC106297767, LOC106340497, LOC106312722, LOC106303783, LOC106312683, LOC106312145, LOC106329700, LOC106320190, LOC106323094, LOC106317125, LOC106311201, LOC106310126, LOC106319311, LOC106297867, LOC106312543, LOC106298304, LOC106307643,
LOC106302538, LOC106319261, LOC106293793, LOC106319517, LOC106313756, LOC106324933, LOC106312656, LOC106322920, LOC106306588, LOC106329811, LOC106307039, LOC106312655, LOC106327369, LOC106337111, LOC106341565, LOC106335516, LOC106304708, LOC106304957, LOC106292347, LOC106296015, LOC106328460, LOC106295791, LOC106308157, LOC106308406, LOC106294657,
LOC106295849, LOC106315857
